# Aminoacyl-tRNA biosynthesis - Heyndrickxia sporothermodurans
KEGG pathway hspo00970
Organism: Heyndrickxia sporothermodurans (Prokaryotes > Bacteria > Bacilli > Heyndrickxia)
Genes are placed on KEGG's reference pathway by orthology. The organism may not use every step.
Only part of this genome's gene assignments is listed here.
Class: Genetic Information Processing > Translation

Reactions:
* L-Alanine => L-Alanyl-tRNA. ATP + L-Alanine + tRNA(Ala) <=> AMP + Diphosphate + L-Alanyl-tRNA (R03038, EC 6.1.1.7). Catalysed by alanyl-tRNA synthetase: alaS (JGZ69_15580).
* L-Asparagine => L-Asparaginyl-tRNA(Asn). ATP + L-Asparagine + tRNA(Asn) <=> AMP + Diphosphate + L-Asparaginyl-tRNA(Asn) (R03648, EC 6.1.1.22). Catalysed by asparaginyl-tRNA synthetase: asnS (JGZ69_19130).
* L-Asparaginyl-tRNA(Asn) => L-Aspartyl-tRNA(Asn). L-Asparaginyl-tRNA(Asn) + L-Glutamate + Orthophosphate + ADP <=> L-Aspartyl-tRNA(Asn) + L-Glutamine + ATP + H2O (R04212, EC 6.3.5.6). Catalysed by aspartyl-tRNA(Asn)/glutamyl-tRNA(Gln) amidotransferase subunit A: gatA (JGZ69_05145); aspartyl-tRNA(Asn)/glutamyl-tRNA(Gln) amidotransferase subunit B: gatB (JGZ69_05140); aspartyl-tRNA(Asn)/glutamyl-tRNA(Gln) amidotransferase subunit C: gatC (JGZ69_05155).
* L-Cysteine => L-Cysteinyl-tRNA(Cys). ATP + L-Cysteine + tRNA(Cys) <=> AMP + Diphosphate + L-Cysteinyl-tRNA(Cys) (R03650, EC 6.1.1.16). Catalysed by cysteinyl-tRNA synthetase: cysS (JGZ69_08175).
* L-Glutamine => Glutaminyl-tRNA. ATP + L-Glutamine + tRNA(Gln) <=> AMP + Diphosphate + Glutaminyl-tRNA (R03652, EC 6.1.1.18). Catalysed by glutaminyl-tRNA synthetase: JGZ69_17560.
* Glutaminyl-tRNA => L-Glutamyl-tRNA(Gln). Glutaminyl-tRNA + L-Glutamate + Orthophosphate + ADP <=> L-Glutamyl-tRNA(Gln) + L-Glutamine + ATP + H2O (R03905, EC 6.3.5.7). Catalysed by aspartyl-tRNA(Asn)/glutamyl-tRNA(Gln) amidotransferase subunit A: gatA; aspartyl-tRNA(Asn)/glutamyl-tRNA(Gln) amidotransferase subunit B: gatB; aspartyl-tRNA(Asn)/glutamyl-tRNA(Gln) amidotransferase subunit C: gatC.
* L-Isoleucine => L-Isoleucyl-tRNA(Ile). ATP + L-Isoleucine + tRNA(Ile) <=> AMP + Diphosphate + L-Isoleucyl-tRNA(Ile) (R03656, EC 6.1.1.5). Catalysed by isoleucyl-tRNA synthetase: ileS (JGZ69_21625).
* L-Leucine => L-Leucyl-tRNA. ATP + L-Leucine + tRNA(Leu) <=> AMP + Diphosphate + L-Leucyl-tRNA (R03657, EC 6.1.1.4). Catalysed by leucyl-tRNA synthetase: JGZ69_14490.
* L-Lysine => L-Lysyl-tRNA. ATP + L-Lysine + tRNA(Lys) <=> AMP + Diphosphate + L-Lysyl-tRNA (R03658, EC 6.1.1.6). Catalysed by lysyl-tRNA synthetase, class II: lysS (JGZ69_08040).
* L-Methionine => L-Methionyl-tRNA. ATP + L-Methionine + tRNA(Met) <=> AMP + Diphosphate + L-Methionyl-tRNA (R03659, EC 6.1.1.10). Catalysed by methionyl-tRNA synthetase: metG (JGZ69_07800).
* L-Phenylalanine => L-Phenylalanyl-tRNA(Phe). ATP + L-Phenylalanine + tRNA(Phe) <=> AMP + Diphosphate + L-Phenylalanyl-tRNA(Phe) (R03660, EC 6.1.1.20). Catalysed by phenylalanyl-tRNA synthetase alpha chain: pheS (JGZ69_15030).
* L-Serine => L-Seryl-tRNA(Ser). ATP + L-Serine + tRNA(Ser) <=> AMP + Diphosphate + L-Seryl-tRNA(Ser) (R03662, EC 6.1.1.11). Catalysed by seryl-tRNA synthetase: serS (JGZ69_07645).
* L-Threonine => L-Threonyl-tRNA(Thr). ATP + L-Threonine + tRNA(Thr) <=> AMP + Diphosphate + L-Threonyl-tRNA(Thr) (R03663, EC 6.1.1.3). Catalysed by threonyl-tRNA synthetase: thrS (JGZ69_04600), thrS (JGZ69_14985).
* L-Tryptophan => L-Tryptophanyl-tRNA(Trp). ATP + L-Tryptophan + tRNA(Trp) <=> AMP + Diphosphate + L-Tryptophanyl-tRNA(Trp) (R03664, EC 6.1.1.2). Catalysed by tryptophanyl-tRNA synthetase: trpS (JGZ69_13690).
* L-Aspartate => L-Aspartyl-tRNA(Asp). tRNA(Asp) + L-Aspartate + ATP <=> L-Aspartyl-tRNA(Asp) + Diphosphate + AMP (R05577, EC 6.1.1.12). Catalysed by aspartyl-tRNA synthetase: aspS (JGZ69_15500).
* L-Serine => L-Seryl-tRNA(Sec). ATP + L-Serine + tRNA(Sec) <=> AMP + Diphosphate + L-Seryl-tRNA(Sec) (R08218, EC 6.1.1.11). Catalysed by seryl-tRNA synthetase: serS.

Other genes on the map:
* JGZ69_04435: tRNA-Ile [K14227]
* JGZ69_13490: tRNA-Ile [K14227]
